AGORA2 Photobacterium angustum S14: Alanine and aspartate metabolism
Organism: Photobacterium angustum S14
10 reactions and 14 genes.
Reactions are grouped by the subsystem they have in other AGORA2 strains.

reaction | equation | compartment | EC | gene rule | PMID
Alanine glyoxylate aminotransferase (irreversible) | L-alanine + glyoxylate → Glycine + Pyruvate | cytoplasm | 2.6.1.44 | Photobacterium_angustum_S14__.RAST.CDS.579 and Photobacterium_angustum_S14__.RAST.CDS.579 | -
Alanine dehydrogenase (EC 1.4.1.1) | L-alanine + H2O + NAD+ ⇌ H+ + NADH + Ammonium + Pyruvate | cytoplasm | 1.4.1.1 | Photobacterium_angustum_S14__.RAST.CDS.3125 or Photobacterium_angustum_S14__.RAST.CDS.2405 | -
Alanine Racemase | L-alanine ⇌ D-alanine | cytoplasm | 5.1.1.1 | Photobacterium_angustum_S14__.RAST.CDS.40 | -
D-alanine--D-alanine ligase (EC 6.3.2.4) | 2 D-alanine + ATP → ADP + D-Alanyl-D-alanine + H+ + phosphate | cytoplasm | 6.3.2.4 | - | -
Argininosuccinate Lyase | N(omega)-(L-Arginino)succinate ⇌ L-arginine + Fumarate | cytoplasm | 4.3.2.1 | Photobacterium_angustum_S14__.RAST.CDS.177 | -
Argininosuccinate Synthase | L-aspartate + ATP + L-citrulline → AMP + N(omega)-(L-Arginino)succinate + H+ + Diphosphate | cytoplasm | 6.3.4.5 | Photobacterium_angustum_S14__.RAST.CDS.178 | -
Asparagine Synthase (Glutamine-Hydrolysing) | L-aspartate + ATP + L-glutamine + H2O → AMP + L-asparagine + L-glutamate + H+ + Diphosphate | cytoplasm | 6.3.5.4 | Photobacterium_angustum_S14__.RAST.CDS.3064 or Photobacterium_angustum_S14__.RAST.CDS.1166 | -
L-Asparagine Amidohydrolase / Cyanoamino Acid Metabolism / Nitrogen Metabolism Ec:3.5.1.1 Ec:3.5.1.38 | L-asparagine + H2O → L-aspartate + Ammonium | cytoplasm | 3.5.1.38 | Photobacterium_angustum_S14__.RAST.CDS.3938 | -
L-aspartase | L-aspartate → Fumarate + Ammonium | cytoplasm | 4.3.1.1 | Photobacterium_angustum_S14__.RAST.CDS.82 | -
Aspartate Transaminase | 2-Oxoglutarate + L-aspartate ⇌ L-glutamate + Oxaloacetate | cytoplasm | 2.6.1.1 | Photobacterium_angustum_S14__.RAST.CDS.1468 or Photobacterium_angustum_S14__.RAST.CDS.147 or Photobacterium_angustum_S14__.RAST.CDS.3843 or Photobacterium_angustum_S14__.RAST.CDS.2470 | -

Genes: Photobacterium_angustum_S14__.RAST.CDS.579, Photobacterium_angustum_S14__.RAST.CDS.3125, Photobacterium_angustum_S14__.RAST.CDS.2405, Photobacterium_angustum_S14__.RAST.CDS.40, Photobacterium_angustum_S14__.RAST.CDS.177, Photobacterium_angustum_S14__.RAST.CDS.178, Photobacterium_angustum_S14__.RAST.CDS.3064, Photobacterium_angustum_S14__.RAST.CDS.1166, Photobacterium_angustum_S14__.RAST.CDS.82, Photobacterium_angustum_S14__.RAST.CDS.1468, Photobacterium_angustum_S14__.RAST.CDS.147, Photobacterium_angustum_S14__.RAST.CDS.3843, Photobacterium_angustum_S14__.RAST.CDS.2470, Photobacterium_angustum_S14__.RAST.CDS.3938